Organism: Haloferax gibbonsii ATCC 33959. Proteins placed by automatic annotation (unreviewed entries).

Sub-pathway: CoA from (R)-pantothenate
Step 3 of 5: phosphopantothenoylcysteine decarboxylase (EC 4.1.1.36); phosphopantothenate--cysteine ligase (CTP) (EC 6.3.2.5). Genes: coaBC (C454_17468, M0GWG8)
  N-[(R)-4-phosphopantothenoyl]-L-cysteine + H(+) = (R)-4'-phosphopantetheine + CO2 [RHEA:16793]
  (R)-4'-phosphopantothenate + L-cysteine + CTP = N-[(R)-4-phosphopantothenoyl]-L-cysteine + CMP + diphosphate + H(+) [RHEA:19397]
Step 4 of 5: pantetheine-phosphate adenylyltransferase (EC 2.7.7.3). Genes: coaD (C454_14340, M0GZM2)
  (R)-4'-phosphopantetheine + ATP + H(+) = 3'-dephospho-CoA + diphosphate [RHEA:19801]

Not placed at a step:
Member: 3-methyl-2-oxobutanoate hydroxymethyltransferase (EC 2.1.2.11). Genes: panB (C454_08946, M0HDJ1)
  (6R)-5,10-methylene-5,6,7,8-tetrahydrofolate + 3-methyl-2-oxobutanoate + H2O = 2-dehydropantoate + (6S)-5,6,7,8-tetrahydrofolate [RHEA:11824]
Member: 2-dehydropantoate 2-reductase (EC 1.1.1.169). Genes: C454_07167 (M0HJW4)
  (R)-pantoate + NADP(+) = 2-dehydropantoate + NADPH + H(+) [RHEA:16233]
  (R)-pantoate + NAD(+) = 2-dehydropantoate + NADH + H(+) [RHEA:61292]
Member: aspartate 1-decarboxylase (EC 4.1.1.11). Genes: mfnA (C454_03547, M0HHR9)
  L-aspartate + H(+) = beta-alanine + CO2 [RHEA:19497]
Member: 4-phosphopantoate--beta-alanine ligase (EC 6.3.2.36). Genes: C454_04242 (M0HIG0)
  (R)-4-phosphopantoate + beta-alanine + ATP = (R)-4'-phosphopantothenate + AMP + diphosphate + H(+) [RHEA:27930]
Member: pantoate kinase (EC 2.7.1.169). Genes: C454_04237 (M0HG58)
  (R)-pantoate + ATP = (R)-4-phosphopantoate + ADP + H(+) [RHEA:28246]
Member: GTP-dependent dephospho-CoA kinase (EC 2.7.1.237). Genes: C454_13283 (M0H447)
  3'-dephospho-CoA + GTP = GDP + CoA + H(+) [RHEA:61156]

Pathway: coenzyme A biosynthesis (cofactor biosynthesis) in Haloferax gibbonsii ATCC 33959.
